Organism: Physcomitrella patens
Source: MossCyc enzyme list, placed on PMN pathways by enzyme name (computationally predicted pathway/genome database)

Reactions in order:
1. L-aspartate + ATP => L-aspartyl-4-phosphate + ADP (EC 2.7.2.4)
   enzyme: aspartate kinase, encoded by Pp3c21_360, Pp3c5_15490, Pp3c25_5840, Pp3c25_5870, Pp3c22_2050, Pp3c16_8500
2. L-aspartyl-4-phosphate + NADPH + H+ <=> L-aspartate 4-semialdehyde + phosphate + NADP+ (EC 1.2.1.11)
   enzyme: aspartate-semialdehyde dehydrogenase, encoded by Pp3c5_10760
3. pyruvate + L-aspartate 4-semialdehyde => (2S,4S)-4-hydroxy-2,3,4,5-tetrahydrodipicolinate + H2O + H+ (EC 4.3.3.7)
   enzyme: 4-hydroxy-tetrahydrodipicolinate synthase, encoded by Pp3c6_3950, Pp3s34_420, Pp3c5_24750
4. (2S,4S)-4-hydroxy-2,3,4,5-tetrahydrodipicolinate + NAD(P)H + H+ => (S)-2,3,4,5-tetrahydrodipicolinate + NAD(P)+ + H2O (EC 1.17.1.8)
   enzyme: 4-hydroxy-tetrahydrodipicolinate reductase, encoded by Pp3c21_9920, Pp3c15_7380
5. (S)-2,3,4,5-tetrahydrodipicolinate + L-glutamate + H2O + H+ <=> L,L-diaminopimelate + 2-oxoglutarate (EC 2.6.1.83)
   enzyme: L,L-diaminopimelate aminotransferase, encoded by Pp3c13_22230
6. L,L-diaminopimelate => meso-diaminopimelate (EC 5.1.1.7)
   enzyme: diaminopimelate epimerase, encoded by Pp3c10_3520
7. meso-diaminopimelate + H+ => L-lysine + CO2 (EC 4.1.1.20)
   enzyme: diaminopimelate decarboxylase, encoded by Pp3c23_16600, Pp3c24_7340, Pp3c24_7341

Genes (17): Pp3c21_360, Pp3c5_15490, Pp3c25_5840, Pp3c25_5870, Pp3c22_2050, Pp3c16_8500, Pp3c5_10760, Pp3c6_3950, Pp3s34_420, Pp3c5_24750, Pp3c21_9920, Pp3c15_7380, Pp3c13_22230, Pp3c10_3520, Pp3c23_16600, Pp3c24_7340, Pp3c24_7341

This is the pathway L-lysine biosynthesis VI

Identifier: PWY-5097
Pathway class: L-lysine Biosynthesis
Part of: superpathway of L-lysine, L-threonine and L-methionine biosynthesis II
Evidence in the reference record: computational

Summary (from the reference record of this pathway):
Lysine biosynthesis in plants was thought to be identical to the prokaryotic DAP (diaminopimelate) pathway that uses N-succinylated intermediates [PMID 15652176] (See L-lysine biosynthesis I in MetaCyc). However the Arabidopsis genome does not contain a tetrahydrodipicolinate succinylase homolog catalyzing reaction EC 2.3.1.117. Further more, the Arabidopsis homologs of N-succinyldiaminopimelate-aminotransferase and N-succinyl-L-diaminopimelate desuccinylase, catalyzing the consequent steps 2.6.1.17 and 3.5.1.18, respectively, are not likely to function in lysine biosynthesis[PMID 15652176]. It suggested that plants may synthesize lysine via an enzyme that by pass the three reactions by directly converting tetrahydrodipicolinate to L,L-diaminopimelate. An recent article by Hudson and colleagues [PMID 16361515] indeed demonstrated that Arabidopsis has an functional L,L-diaminopimelate aminotransferase that fulfills the catalytic activity. In addition, this enzymatic activity was detected in several other plant species including soybean, spinach, and moss (P. patens) [PMID 16361515]. The Arabidopsis enzyme catalyzes a reversible reaction. Although the forward reaction towards lysine biosynthesis is unfavorable, the enzyme was shown to be involved in lysine biosynthesis under physiological conditions by functional complementation of the E.coli lysine biosynthesis double mutant of dapD and dapE. The first committed enzyme of lysine biosynthesis, dihydrodipicolinate synthase, is feedback regulated by lysine[PMID 8000011]. Its catalyzed reaction is the rate-limiting step for lysine biosynthesis. L,L-diaminopimelate aminotransferase may impose another regulation point of lysine biosynthesis. Using maize cultured embryo cells, it was shown that the overall rate of lysine synthesis is in the same range of the forward reaction catalyzed by L,L-diaminopimelate aminotransferase [PMID 16361515]. Lysine biosynthesis occurs within chloroplasts. No evidence exists for extra plastidic location of the pathway [PMID 15652176]. General Background Several pathways have been recognized in bacteria, most algae, fungi and higher plants for the biosynthesis of lysine. They are divided into two groups - the diaminopimelate (DAP) pathways, and the L-2-aminoadipate (AAA) pathways. In the pathways that belong to the DAP group, lysine is produced from aspartate (along with methionine, threonine and isoleucine). All of these pathways share the upper segments, which include the four steps required for conversion of L-aspartate to (S)-2,3,4,5-tetrahydrodipicolinate. They also share the last step, which is the conversion of the intermediate meso-diaminopimelate (D,L-DAP, or meso-DAP) to lysine. However, these pathways differ in the routes leading from (S)-2,3,4,5-tetrahydrodipicolinate to meso-diaminopimelate. The four variations include: (I) the succinylase variant (see L-lysine biosynthesis I), which involves succinylated intermediates. In this route (S)-2,3,4,5-tetrahydrodipicolinate is coverted to meso-diaminopimelate in four enzymatic steps. (II) the acetylase variant (see L-lysine biosynthesis II), which involves acetylated intermediates. This route also involves four enzymatic steps for the conversion of (S)-2,3,4,5-tetrahydrodipicolinate to meso-diaminopimelate. (III) the dehydrogenase variant (see L-lysine biosynthesis III), in which (S)-2,3,4,5-tetrahydrodipicolinate is converted to meso-diaminopimelate in a single enzymatic step. (IV) the diaminopimelate-aminotransferase variant (see L-lysine biosynthesis VI), in which (S)-2,3,4,5-tetrahydrodipicolinate is converted to meso-diaminopimelate in two steps. (VI) the L,L-diaminopimelate aminotransferase variant (this pathway), in which (S)-2,3,4,5-tetrahydrodipicolinate is converted to L,L-diaminopimelate in a single step. In addition to lysine, the pathways in this group also produce meso-DAP, which is an important metabolite on its own (for example, as a constituent of bacterial cell wall peptidoglycan). The two other pathways belong to the L-2-aminoadipate group. They are found in organisms that have no requirement for meso-DAP, as it is not a component of their cell walls. These pathways also share the first segments, leading to the synthesis of the intermediate α-aminoadipate. However, in yeast and fungi, as well as Euglena, the pathway continues with the key enzyme α-aminoadipate reductase, leading to the intermediate saccharopine (see L-lysine biosynthesis IV), while in prokaryotes the pathway continues in a path similar to bacterial arginine biosynthesis (see L-lysine biosynthesis V). Most of the bacteria which have been investigated in detail appear to utilize only one of these pathways [PMID 1906065]. A few exceptions include Paenibacillus macerans, in which variants (II) and (III) seem to coexist, and Corynebacterium glutamicum, in which variant (I) and (III) coexist [PMID 1906065]. Lysine is one of the 10 essential amino acids that mammals are unable to synthesize, and must therefore acquire in their diets.
